Clusters of the STRING functional association network
Organism: Campylobacter coli

Mixed, incl. Bacterial secretion system, and Lipopolysaccharide metabolic process: ALU98565.1 (5'-nucleotidase); oprF (Outer membrane porin F precursor); ALU98851.1 (Hypothetical protein); xpsD (Type II secretion system protein D precursor); ALU98854.1 (Hypothetical protein); epsE_1 (Type II secretion system protein E); gspF (Putative type II secretion system protein F); ALU98964.1 (Hypothetical protein); yclQ (Putative ABC transporter solute-binding protein YclQ precursor); fhuC_2 (Iron(3+)-hydroxamate import ATP-binding protein FhuC); feuB_1 (Iron-uptake system permease protein FeuB); feuB_2 (Iron-uptake system permease protein FeuB); ALU98971.1 (Fibronectin-binding protein A N-terminus (FbpA)); ALU98972.1 (Hypothetical protein); ALU98975.1 (Hypothetical protein); xcpT (Type II secretion system protein G precursor); maf7_2 (Hypothetical protein); maf-6 (Hypothetical protein); ALU98980.1 (Hypothetical protein); ALU99196.1 (Hypothetical protein); ALU99197.1 (ATP/GTP phosphatase); ALU99198.1 (Hypothetical protein); ALU99199.1 (Capsular polysaccharide synthesis protein); ALU99464.1 (Hypothetical protein); comC (Type 4 prepilin-like proteins leader peptide-processing enzyme); priA (Primosomal protein N); ALU99645.1 (Hypothetical protein); ALU99646.1 (Hypothetical protein); ALU99647.1 (Hypothetical protein); ALV00161.1 (Hypothetical protein); miaB ((Dimethylallyl)adenosine tRNA methylthiotransferase MiaB); ALV00164.1 (Hypothetical protein); ALV00165.1 (Hypothetical protein); ALV00166.1 (Hypothetical protein); ALV00189.1 (Hypothetical protein); ALV00190.1 (Hypothetical protein); yigZ (IMPACT family member YigZ)
Mixed, incl. Bacterial secretion system, and FecCD transport family: ALU98565.1 (5'-nucleotidase); oprF (Outer membrane porin F precursor); ALU98851.1 (Hypothetical protein); xpsD (Type II secretion system protein D precursor); ALU98854.1 (Hypothetical protein); epsE_1 (Type II secretion system protein E); gspF (Putative type II secretion system protein F); ALU98964.1 (Hypothetical protein); yclQ (Putative ABC transporter solute-binding protein YclQ precursor); fhuC_2 (Iron(3+)-hydroxamate import ATP-binding protein FhuC); feuB_1 (Iron-uptake system permease protein FeuB); feuB_2 (Iron-uptake system permease protein FeuB); ALU98971.1 (Fibronectin-binding protein A N-terminus (FbpA)); ALU98972.1 (Hypothetical protein); ALU98975.1 (Hypothetical protein); xcpT (Type II secretion system protein G precursor); maf7_2 (Hypothetical protein); maf-6 (Hypothetical protein); ALU98980.1 (Hypothetical protein); ALU99196.1 (Hypothetical protein); ALU99197.1 (ATP/GTP phosphatase); ALU99198.1 (Hypothetical protein); ALU99199.1 (Capsular polysaccharide synthesis protein); ALU99464.1 (Hypothetical protein); comC (Type 4 prepilin-like proteins leader peptide-processing enzyme); priA (Primosomal protein N); ALU99645.1 (Hypothetical protein); ALU99646.1 (Hypothetical protein); ALU99647.1 (Hypothetical protein); ALV00189.1 (Hypothetical protein); ALV00190.1 (Hypothetical protein); yigZ (IMPACT family member YigZ)
Mixed, incl. Prokaryotic N-terminal methylation site, and Bacterial secretion system: ALU98565.1 (5'-nucleotidase); oprF (Outer membrane porin F precursor); ALU98851.1 (Hypothetical protein); xpsD (Type II secretion system protein D precursor); ALU98854.1 (Hypothetical protein); epsE_1 (Type II secretion system protein E); gspF (Putative type II secretion system protein F); xcpT (Type II secretion system protein G precursor); comC (Type 4 prepilin-like proteins leader peptide-processing enzyme); priA (Primosomal protein N); ALU99645.1 (Hypothetical protein); ALU99646.1 (Hypothetical protein); ALU99647.1 (Hypothetical protein)
Mixed, incl. Aspartic-type peptidase activity, and Anaphase-promoting complex, cyclosome, subunit 3: ALU98851.1 (Hypothetical protein); xpsD (Type II secretion system protein D precursor); ALU98854.1 (Hypothetical protein); epsE_1 (Type II secretion system protein E); gspF (Putative type II secretion system protein F); comC (Type 4 prepilin-like proteins leader peptide-processing enzyme)
Mixed, incl. FecCD transport family, and Lipopolysaccharide core region metabolic process: ALU98964.1 (Hypothetical protein); yclQ (Putative ABC transporter solute-binding protein YclQ precursor); fhuC_2 (Iron(3+)-hydroxamate import ATP-binding protein FhuC); feuB_1 (Iron-uptake system permease protein FeuB); feuB_2 (Iron-uptake system permease protein FeuB); ALU98971.1 (Fibronectin-binding protein A N-terminus (FbpA)); ALU98972.1 (Hypothetical protein); ALU98975.1 (Hypothetical protein); maf7_2 (Hypothetical protein); maf-6 (Hypothetical protein); ALU98980.1 (Hypothetical protein); ALU99196.1 (Hypothetical protein); ALU99197.1 (ATP/GTP phosphatase); ALU99198.1 (Hypothetical protein); ALU99199.1 (Capsular polysaccharide synthesis protein); ALU99464.1 (Hypothetical protein)
Mixed, incl. FecCD transport family, and Lipopolysaccharide core region metabolic process: ALU98964.1 (Hypothetical protein); yclQ (Putative ABC transporter solute-binding protein YclQ precursor); fhuC_2 (Iron(3+)-hydroxamate import ATP-binding protein FhuC); feuB_1 (Iron-uptake system permease protein FeuB); feuB_2 (Iron-uptake system permease protein FeuB); ALU98972.1 (Hypothetical protein); ALU98975.1 (Hypothetical protein); maf7_2 (Hypothetical protein); maf-6 (Hypothetical protein); ALU98980.1 (Hypothetical protein)
Lipopolysaccharide core region metabolic process: ALU98972.1 (Hypothetical protein); ALU98975.1 (Hypothetical protein); maf7_2 (Hypothetical protein); maf-6 (Hypothetical protein); ALU98980.1 (Hypothetical protein)
FecCD transport family, and Periplasmic binding protein: ALU98964.1 (Hypothetical protein); yclQ (Putative ABC transporter solute-binding protein YclQ precursor); fhuC_2 (Iron(3+)-hydroxamate import ATP-binding protein FhuC); feuB_1 (Iron-uptake system permease protein FeuB); feuB_2 (Iron-uptake system permease protein FeuB)
Mixed, incl. Response to radiation, and Ribosomal large subunit binding: ALU98971.1 (Fibronectin-binding protein A N-terminus (FbpA)); ALU99196.1 (Hypothetical protein); ALU99197.1 (ATP/GTP phosphatase); ALU99198.1 (Hypothetical protein); ALU99199.1 (Capsular polysaccharide synthesis protein); ALU99464.1 (Hypothetical protein)
Mixed, incl. Methylthiotransferase, and Cell projection assembly: ALV00161.1 (Hypothetical protein); miaB ((Dimethylallyl)adenosine tRNA methylthiotransferase MiaB); ALV00164.1 (Hypothetical protein); ALV00165.1 (Hypothetical protein); ALV00166.1 (Hypothetical protein)
Mixed, incl. Endonuclease/exonuclease/phosphatase, and Modulation of process of another organism: ALV00328.1 (Hypothetical protein); ALV00329.1 (Hypothetical protein); pgtP_2 (Phosphoglycerate transporter protein); cdtA (Cytolethal distending toxin subunit A precursor); cdtB (Cytolethal distending toxin subunit B precursor); ALV00333.1 (Cytolethal distending toxin A/C family protein)
Mostly uncharacterized, incl. Major Facilitator Superfamily, and Lipoprotein: ALU98948.1 (MMPL family protein); mlaC (Putative phospholipid-binding protein MlaC precursor); mlaA (Putative phospholipid-binding lipoprotein MlaA precursor); yicO (Putative permease YicO); glnD (Bifunctional uridylyltransferase/uridylyl-removing enzyme); ALU98957.1 (Putative inner membrane protein); vacA (Vacuolating cytotoxin autotransporter precursor); ALU99221.1 (Hypothetical protein); marC (Hypothetical protein); fliP_1 (Hypothetical protein); ALU99359.1 (Hypothetical protein); ALU99360.1 (Hypothetical protein); proP_2 (Proline/betaine transporter); ALU99437.1 (Archaea bacterial proteins of unknown function); ALU99445.1 (Hypothetical protein); recD2 (ATP-dependent RecD-like DNA helicase); ALU99447.1 (Hypothetical protein); ALU99498.1 (Putative metallophosphoesterase); ALU99500.1 (YGGT family protein); slt (Soluble lytic murein transglycosylase precursor); ALV00159.1 (Enterobactin exporter EntS); yceI (Hypothetical protein); ALV00201.1 (Hypothetical protein); ALV00202.1 (SprA-related family protein); ALV00212.1 (Cell division protein DedD); ALV00213.1 (Hypothetical protein); fur (Ferric uptake regulation protein); ALV00217.1 (Colicin V production protein); ALV00219.1 (Hypothetical protein); pgbB (Plasminogen-binding protein PgbB); ALV00221.1 (Hypothetical protein); ALV00225.1 (Hypothetical protein); ALV00422.1 (Hypothetical protein); ALV00423.1 (Hypothetical protein); ALV00424.1 (Hypothetical protein); ALV00425.1 (LexA repressor); ALV00513.1 (LexA repressor); ALV00514.1 (Hypothetical protein); ALV00515.1 (Hypothetical protein); ALV00516.1 (Hypothetical protein); ynfM (Inner membrane transport protein YnfM)
Mostly uncharacterized, incl. Intermembrane lipid transfer, and Positive regulation of cellular process: ALU98948.1 (MMPL family protein); mlaC (Putative phospholipid-binding protein MlaC precursor); mlaA (Putative phospholipid-binding lipoprotein MlaA precursor); yicO (Putative permease YicO); glnD (Bifunctional uridylyltransferase/uridylyl-removing enzyme); ALU98957.1 (Putative inner membrane protein); vacA (Vacuolating cytotoxin autotransporter precursor); ALU99221.1 (Hypothetical protein); marC (Hypothetical protein); fliP_1 (Hypothetical protein); ALU99359.1 (Hypothetical protein); ALU99360.1 (Hypothetical protein); proP_2 (Proline/betaine transporter); ALU99437.1 (Archaea bacterial proteins of unknown function); ALU99445.1 (Hypothetical protein); recD2 (ATP-dependent RecD-like DNA helicase); ALU99447.1 (Hypothetical protein); ALU99498.1 (Putative metallophosphoesterase); ALU99500.1 (YGGT family protein); slt (Soluble lytic murein transglycosylase precursor); ALV00159.1 (Enterobactin exporter EntS); yceI (Hypothetical protein); ALV00201.1 (Hypothetical protein); ALV00202.1 (SprA-related family protein); ALV00422.1 (Hypothetical protein); ALV00423.1 (Hypothetical protein); ALV00424.1 (Hypothetical protein); ALV00425.1 (LexA repressor); ALV00513.1 (LexA repressor); ALV00514.1 (Hypothetical protein); ALV00515.1 (Hypothetical protein); ALV00516.1 (Hypothetical protein)
Mostly uncharacterized, incl. Intermembrane lipid transfer, and Positive regulation of cellular process: ALU98948.1 (MMPL family protein); mlaC (Putative phospholipid-binding protein MlaC precursor); mlaA (Putative phospholipid-binding lipoprotein MlaA precursor); yicO (Putative permease YicO); glnD (Bifunctional uridylyltransferase/uridylyl-removing enzyme); ALU98957.1 (Putative inner membrane protein); vacA (Vacuolating cytotoxin autotransporter precursor); ALU99221.1 (Hypothetical protein); marC (Hypothetical protein); ALU99359.1 (Hypothetical protein); ALU99437.1 (Archaea bacterial proteins of unknown function); ALU99445.1 (Hypothetical protein); recD2 (ATP-dependent RecD-like DNA helicase); ALU99447.1 (Hypothetical protein); ALU99498.1 (Putative metallophosphoesterase); ALU99500.1 (YGGT family protein); slt (Soluble lytic murein transglycosylase precursor); ALV00159.1 (Enterobactin exporter EntS); yceI (Hypothetical protein); ALV00201.1 (Hypothetical protein); ALV00202.1 (SprA-related family protein); ALV00422.1 (Hypothetical protein); ALV00423.1 (Hypothetical protein); ALV00424.1 (Hypothetical protein); ALV00425.1 (LexA repressor); ALV00513.1 (LexA repressor)
Mostly uncharacterized, incl. Intermembrane lipid transfer, and Positive regulation of cellular process: ALU98948.1 (MMPL family protein); mlaC (Putative phospholipid-binding protein MlaC precursor); mlaA (Putative phospholipid-binding lipoprotein MlaA precursor); yicO (Putative permease YicO); glnD (Bifunctional uridylyltransferase/uridylyl-removing enzyme); ALU99221.1 (Hypothetical protein); marC (Hypothetical protein); ALU99359.1 (Hypothetical protein); ALU99437.1 (Archaea bacterial proteins of unknown function); ALU99445.1 (Hypothetical protein); recD2 (ATP-dependent RecD-like DNA helicase); ALU99447.1 (Hypothetical protein); ALV00159.1 (Enterobactin exporter EntS); yceI (Hypothetical protein); ALV00201.1 (Hypothetical protein); ALV00202.1 (SprA-related family protein); ALV00422.1 (Hypothetical protein); ALV00423.1 (Hypothetical protein); ALV00424.1 (Hypothetical protein); ALV00425.1 (LexA repressor); ALV00513.1 (LexA repressor)
Mixed, incl. Serine-type endopeptidase activity, and NlpC/P60 family: ALU99359.1 (Hypothetical protein); ALU99437.1 (Archaea bacterial proteins of unknown function); ALU99445.1 (Hypothetical protein); recD2 (ATP-dependent RecD-like DNA helicase); ALU99447.1 (Hypothetical protein); ALV00159.1 (Enterobactin exporter EntS); yceI (Hypothetical protein); ALV00201.1 (Hypothetical protein); ALV00202.1 (SprA-related family protein); ALV00422.1 (Hypothetical protein); ALV00423.1 (Hypothetical protein); ALV00424.1 (Hypothetical protein); ALV00425.1 (LexA repressor); ALV00513.1 (LexA repressor)
Mixed, incl. Regulation of cell death, and HIT domain: ALU99359.1 (Hypothetical protein); ALU99437.1 (Archaea bacterial proteins of unknown function); ALV00159.1 (Enterobactin exporter EntS); yceI (Hypothetical protein); ALV00201.1 (Hypothetical protein); ALV00202.1 (SprA-related family protein); ALV00513.1 (LexA repressor)
Mixed, incl. Intermembrane lipid transfer, and Sterol-sensing domain: ALU98948.1 (MMPL family protein); mlaC (Putative phospholipid-binding protein MlaC precursor); mlaA (Putative phospholipid-binding lipoprotein MlaA precursor); yicO (Putative permease YicO); glnD (Bifunctional uridylyltransferase/uridylyl-removing enzyme); ALU99221.1 (Hypothetical protein); marC (Hypothetical protein)
Mixed, incl. Calcineurin-like phosphoesterase domain, ApaH type, and Transglycosylase SLT domain: ALU98957.1 (Putative inner membrane protein); vacA (Vacuolating cytotoxin autotransporter precursor); ALU99498.1 (Putative metallophosphoesterase); ALU99500.1 (YGGT family protein); slt (Soluble lytic murein transglycosylase precursor)
Mixed, incl. SPOR domain, and Toxin metabolic process: ALV00212.1 (Cell division protein DedD); ALV00213.1 (Hypothetical protein); fur (Ferric uptake regulation protein); ALV00217.1 (Colicin V production protein); ALV00219.1 (Hypothetical protein); pgbB (Plasminogen-binding protein PgbB); ALV00221.1 (Hypothetical protein)
Mixed, incl. Suppression of phagosomal maturation, and Ion transport: ALU98583.1 (Hypothetical protein); bcr (Bicyclomycin resistance protein); ALU98585.1 (Hypothetical protein); ALU98682.1 (Hypothetical protein); ALU98683.1 (Hypothetical protein); adhR (HTH-type transcriptional regulator AdhR); ALU98759.1 (Sodium Bile acid symporter family protein); ywlE (Low molecular weight protein-tyrosine-phosphatase YwlE); arsR (Arsenical resistance operon repressor); ALU98762.1 (Putative permease); ydhP_1 (Inner membrane transport protein YdhP); dkgA (2,5-diketo-D-gluconic acid reductase A); ALU98765.1 (Alpha/beta hydrolase family protein); ALU98766.1 (Hypothetical protein); ALU98767.1 (Exonuclease V subunit alpha); aadK (Aminoglycoside 6-adenylyltransferase); ywrO (General stress protein 14); blc (Outer membrane lipoprotein Blc precursor); ydhP_2 (Inner membrane transport protein YdhP); mdaB (Modulator of drug activity B); ALU98782.1 (EamA-like transporter family protein); ALU98844.1 (KWG Leptospira); yajR (Inner membrane transport protein YajR); ALU98946.1 (Hypothetical protein); yfkJ (Low molecular weight protein-tyrosine-phosphatase YfkJ); ymfD (Bacillibactin exporter); ALU99068.1 (Hypothetical protein); cysP (Sulfate permease CysP); ALU99144.1 (Hypothetical protein); arsB (Arsenical pump membrane protein); yjjP (Inner membrane protein YjjP); yjjB (Hypothetical protein); ALU99171.1 (Hypothetical protein); czcD (Cadmium, cobalt and zinc/H(+)-K(+) antiporter); ALU99173.1 (Hypothetical protein); copA_1 (Copper-exporting P-type ATPase A); copA_2 (Copper-exporting P-type ATPase A); ccoS (Cytochrome oxidase maturation protein cbb3-type); yihN (Inner membrane protein YihN); ALU99268.1 (Xylose isomerase-like TIM barrel); yicL (Putative inner membrane transporter YicL); ALV00099.1 (Na+/Pi-cotransporter); ALV00100.1 (Hypothetical protein); crcB (Putative fluoride ion transporter CrcB); ALV00105.1 (Hypothetical protein); ctpA (Carboxy-terminal processing protease CtpA precursor); csoR (Copper-sensing transcriptional repressor CsoR); ALV00183.1 (Pyridoxamine 5'-phosphate oxidase); yafP (Putative N-acetyltransferase YafP); tcdA (tRNA threonylcarbamoyladenosine dehydratase); glpT_1 (Sn-glycerol-3-phosphate transporter); pgtP_1 (Phosphoglycerate transporter protein); ALV00654.1 (Hypothetical protein); ALV00657.1 (Sodium/hydrogen exchanger family protein); ALV00660.1 (Major Facilitator Superfamily protein)
Mixed, incl. Suppression of phagosomal maturation, and Inorganic anion transport: ALU98682.1 (Hypothetical protein); ALU98683.1 (Hypothetical protein); ALU98759.1 (Sodium Bile acid symporter family protein); ywlE (Low molecular weight protein-tyrosine-phosphatase YwlE); arsR (Arsenical resistance operon repressor); ALU98762.1 (Putative permease); ydhP_1 (Inner membrane transport protein YdhP); dkgA (2,5-diketo-D-gluconic acid reductase A); ALU98765.1 (Alpha/beta hydrolase family protein); ALU98766.1 (Hypothetical protein); ALU98767.1 (Exonuclease V subunit alpha); ALU98844.1 (KWG Leptospira); yajR (Inner membrane transport protein YajR); ALU98946.1 (Hypothetical protein); yfkJ (Low molecular weight protein-tyrosine-phosphatase YfkJ); ymfD (Bacillibactin exporter); ALU99068.1 (Hypothetical protein); cysP (Sulfate permease CysP); ALU99144.1 (Hypothetical protein); arsB (Arsenical pump membrane protein); yjjP (Inner membrane protein YjjP); yjjB (Hypothetical protein); ALU99171.1 (Hypothetical protein); czcD (Cadmium, cobalt and zinc/H(+)-K(+) antiporter); ALU99173.1 (Hypothetical protein); copA_1 (Copper-exporting P-type ATPase A); copA_2 (Copper-exporting P-type ATPase A); ccoS (Cytochrome oxidase maturation protein cbb3-type); yicL (Putative inner membrane transporter YicL); ALV00099.1 (Na+/Pi-cotransporter); ALV00100.1 (Hypothetical protein); crcB (Putative fluoride ion transporter CrcB); ALV00105.1 (Hypothetical protein); ctpA (Carboxy-terminal processing protease CtpA precursor); csoR (Copper-sensing transcriptional repressor CsoR); yafP (Putative N-acetyltransferase YafP); tcdA (tRNA threonylcarbamoyladenosine dehydratase); glpT_1 (Sn-glycerol-3-phosphate transporter); pgtP_1 (Phosphoglycerate transporter protein); ALV00654.1 (Hypothetical protein); ALV00657.1 (Sodium/hydrogen exchanger family protein); ALV00660.1 (Major Facilitator Superfamily protein)
Mixed, incl. Suppression of phagosomal maturation, and Heavy-metal-associated domain: ALU98759.1 (Sodium Bile acid symporter family protein); ywlE (Low molecular weight protein-tyrosine-phosphatase YwlE); arsR (Arsenical resistance operon repressor); ALU98762.1 (Putative permease); ydhP_1 (Inner membrane transport protein YdhP); dkgA (2,5-diketo-D-gluconic acid reductase A); ALU98765.1 (Alpha/beta hydrolase family protein); ALU98766.1 (Hypothetical protein); ALU98767.1 (Exonuclease V subunit alpha); yajR (Inner membrane transport protein YajR); ALU98946.1 (Hypothetical protein); yfkJ (Low molecular weight protein-tyrosine-phosphatase YfkJ); ymfD (Bacillibactin exporter); ALU99068.1 (Hypothetical protein); arsB (Arsenical pump membrane protein); yjjP (Inner membrane protein YjjP); yjjB (Hypothetical protein); ALU99171.1 (Hypothetical protein); czcD (Cadmium, cobalt and zinc/H(+)-K(+) antiporter); ALU99173.1 (Hypothetical protein); copA_1 (Copper-exporting P-type ATPase A); copA_2 (Copper-exporting P-type ATPase A); ccoS (Cytochrome oxidase maturation protein cbb3-type); yicL (Putative inner membrane transporter YicL); ALV00099.1 (Na+/Pi-cotransporter); ALV00100.1 (Hypothetical protein); crcB (Putative fluoride ion transporter CrcB); ALV00105.1 (Hypothetical protein); ctpA (Carboxy-terminal processing protease CtpA precursor); csoR (Copper-sensing transcriptional repressor CsoR); ALV00654.1 (Hypothetical protein); ALV00657.1 (Sodium/hydrogen exchanger family protein); ALV00660.1 (Major Facilitator Superfamily protein)
Mixed, incl. Suppression of phagosomal maturation, and Antiporter activity: ALU98759.1 (Sodium Bile acid symporter family protein); ywlE (Low molecular weight protein-tyrosine-phosphatase YwlE); arsR (Arsenical resistance operon repressor); ALU98762.1 (Putative permease); ydhP_1 (Inner membrane transport protein YdhP); dkgA (2,5-diketo-D-gluconic acid reductase A); ALU98765.1 (Alpha/beta hydrolase family protein); ALU98766.1 (Hypothetical protein); ALU98767.1 (Exonuclease V subunit alpha); yajR (Inner membrane transport protein YajR); ALU98946.1 (Hypothetical protein); ALV00654.1 (Hypothetical protein); ALV00657.1 (Sodium/hydrogen exchanger family protein); ALV00660.1 (Major Facilitator Superfamily protein)
Mixed, incl. Lactone metabolic process, and ArsR-like helix-turn-helix domain: ALU98759.1 (Sodium Bile acid symporter family protein); ywlE (Low molecular weight protein-tyrosine-phosphatase YwlE); arsR (Arsenical resistance operon repressor); ALU98762.1 (Putative permease); ydhP_1 (Inner membrane transport protein YdhP); dkgA (2,5-diketo-D-gluconic acid reductase A); ALU98765.1 (Alpha/beta hydrolase family protein); ALU98766.1 (Hypothetical protein)
Mixed, incl. Heavy-metal-associated domain, and Inorganic anion transport: arsB (Arsenical pump membrane protein); yjjP (Inner membrane protein YjjP); yjjB (Hypothetical protein); ALU99171.1 (Hypothetical protein); czcD (Cadmium, cobalt and zinc/H(+)-K(+) antiporter); ALU99173.1 (Hypothetical protein); copA_1 (Copper-exporting P-type ATPase A); copA_2 (Copper-exporting P-type ATPase A); ccoS (Cytochrome oxidase maturation protein cbb3-type); ALV00099.1 (Na+/Pi-cotransporter); ALV00100.1 (Hypothetical protein); crcB (Putative fluoride ion transporter CrcB); ALV00105.1 (Hypothetical protein); ctpA (Carboxy-terminal processing protease CtpA precursor); csoR (Copper-sensing transcriptional repressor CsoR)
Heavy-metal-associated domain, and Cation efflux family: czcD (Cadmium, cobalt and zinc/H(+)-K(+) antiporter); ALU99173.1 (Hypothetical protein); copA_1 (Copper-exporting P-type ATPase A); copA_2 (Copper-exporting P-type ATPase A); ccoS (Cytochrome oxidase maturation protein cbb3-type); csoR (Copper-sensing transcriptional repressor CsoR)
Protein alkylation, and RF-1 domain: prfA (Peptide chain release factor 1); rimO (Ribosomal protein S12 methylthiotransferase RimO); tilS (tRNA(Ile)-lysidine synthase); prmC (Release factor glutamine methyltransferase); ALV00426.1 (Bifunctional 3-demethylubiquinone-9 3-methyltransferase/ 2-octaprenyl-)
Mixed, incl. Solute:sodium symporter activity, and Serine protease: ALV00099.1 (Na+/Pi-cotransporter); ALV00100.1 (Hypothetical protein); crcB (Putative fluoride ion transporter CrcB); ALV00105.1 (Hypothetical protein); ctpA (Carboxy-terminal processing protease CtpA precursor)
Mixed, incl. Protein serine/threonine kinase activity, and Phosphate transport: ALU98682.1 (Hypothetical protein); ALU98683.1 (Hypothetical protein); ALU98844.1 (KWG Leptospira); cysP (Sulfate permease CysP); ALU99144.1 (Hypothetical protein)
Mixed, incl. Flavodoxin-like fold, and Response to oxygen-containing compound: ALU98583.1 (Hypothetical protein); bcr (Bicyclomycin resistance protein); ALU98585.1 (Hypothetical protein); adhR (HTH-type transcriptional regulator AdhR); aadK (Aminoglycoside 6-adenylyltransferase); ywrO (General stress protein 14); blc (Outer membrane lipoprotein Blc precursor); ydhP_2 (Inner membrane transport protein YdhP); mdaB (Modulator of drug activity B); ALU98782.1 (EamA-like transporter family protein); yihN (Inner membrane protein YihN); ALU99268.1 (Xylose isomerase-like TIM barrel); ALV00183.1 (Pyridoxamine 5'-phosphate oxidase)
Mixed, incl. Lipid-binding, and Flavodoxin-like fold: ALU98583.1 (Hypothetical protein); bcr (Bicyclomycin resistance protein); ALU98585.1 (Hypothetical protein); blc (Outer membrane lipoprotein Blc precursor); ydhP_2 (Inner membrane transport protein YdhP); mdaB (Modulator of drug activity B); ALU98782.1 (EamA-like transporter family protein)
Mixed, incl. Flavodoxin-like fold, and Aldehyde biosynthetic process: adhR (HTH-type transcriptional regulator AdhR); aadK (Aminoglycoside 6-adenylyltransferase); ywrO (General stress protein 14); yihN (Inner membrane protein YihN); ALU99268.1 (Xylose isomerase-like TIM barrel); ALV00183.1 (Pyridoxamine 5'-phosphate oxidase)
